Organism: Populus trichocarpa
Source: MapMan bin assignment (PLAZA 5.0)

Large subunit (1):
- LOC7475373 (carbamoyl-phosphate synthase large chain, chloroplastic)

Small subunit (2):
LOC18094578, LOC7461992

MapMan bin: Nucleotide metabolism > pyrimidines > de novo biosynthesis > carbamoyl phosphate synthetase heterodimer
Identifier: 6.2.1.1
Parent bin: Nucleotide metabolism > pyrimidines > de novo biosynthesis
Child terms with annotated genes: Nucleotide metabolism > pyrimidines > de novo biosynthesis > carbamoyl phosphate synthetase heterodimer > large subunit (1); Nucleotide metabolism > pyrimidines > de novo biosynthesis > carbamoyl phosphate synthetase heterodimer > small subunit (2)
